Canavanine biosynthesis

Organism: Beta vulgaris
Source: Plant Reactome R-BVU-1119444; GO: amino acid biosynthetic process (GO:0008652)

Inferred computationally, by protein orthology, from the curated rice pathway; names of forms and residue numbers follow that pathway's proteins.

Part of: Amino acid biosynthesis

Steps in order:

1. L-canaline+carbamoyl-phosphate->O-ureidohomoserine+phosphate
Inputs: L-canaline + CAP
Outputs: O-ureidohomoserine + Pi
Location: cytosol
Catalyst: LOC104891706, ornithine carbamoyltransferase activity (EC 2.1.3.3)
Where:
  CAP = carbamoyl phosphate(2-)
Followed by: step 2

2. O-ureidohomoserine+L-aspartate+ATP->canavaninosuccinate+AMP+diphosphate
Inputs: O-ureidohomoserine + L-Asp + ATP
Outputs: canavaninosuccinate + AMP + PPi
Location: cytosol
Catalyst: LOC104885547, argininosuccinate synthase activity (EC 6.3.4.5)
Where:
  L-Asp = L-aspartate(1-)

Genes (2): LOC104885547, LOC104891706